A KEGG organism pathway
Organism: Physeter macrocephalus (sperm whale) (Eukaryotes > Animals > Mammals > Artiodactyla)
The steps and any description are KEGG's general ones. This genome's genes are matched to them by orthology.

Genes:
* KITLG (102973751): kit ligand isoform X1 [K05461]
* IL7 (102976783): interleukin-7 [K05431]
* IL4 (102983897): interleukin-4 [K05430]
* CSF2 (102973226): granulocyte-macrophage colony-stimulating factor [K05427]
* FLT3LG (102983555): fms-related tyrosine kinase 3 ligand isoform X3 [K05454]
* IL5 (102983351): interleukin-5 [K05428]
* CSF3 (102988264): granulocyte colony-stimulating factor [K05423]
* IL3 (102973496): interleukin 3 [K04736]
* IL6 (102980126): interleukin-6 [K05405]
* IL11 (102982190): interleukin-11 [K05417]
* IL1A (102993910): interleukin-1 alpha [K04383]
* IL1B (102994188): interleukin-1 beta [K04519]
* TNF (102983069): tumor necrosis factor [K03156]
* CSF1 (102974293): macrophage colony-stimulating factor 1 isoform X5 [K05453]
* EPO (102981762): erythropoietin [K05437]
* THPO (102978432): thrombopoietin isoform X2 [K06854]
* CD34 (102984320): hematopoietic progenitor cell antigen CD34 isoform X1 [K06474]
* FLT3 (102989448): receptor-type tyrosine-protein kinase FLT3 isoform X1 [K05092; EC 2.7.10.1]
* DNTT (102994470): DNA nucleotidylexotransferase [K00977; EC 2.7.7.31]
* 102994322: MHC class II antigen [K06752]
* 102973944: MHC class II antigen [K06752]
* 102976012: MHC class II antigen [K06752]
* 102973764: MHC class II antigen [K06752]
* 102976287: MHC class II antigen [K06752]
* 102992942: MHC class II antigen [K06752]
* 102974479: MHC class II antigen [K06752]
* 102994605: MHC class II antigen [K06752]
* 102978546: MHC class II antigen [K06752]
* CD44 (102978862): CD44 antigen isoform X1 [K06256]
* KIT (102985479): mast/stem cell growth factor receptor Kit isoform X1 [K05091; EC 2.7.10.1]
* IL2RA (102974550): interleukin-2 receptor subunit alpha [K05068]
* IL7R (102992873): interleukin-7 receptor subunit alpha [K05072]
* TFRC (102985437): transferrin receptor protein 1 isoform X1 [K06503]
* CD38 (102981972): ADP-ribosyl cyclase/cyclic ADP-ribose hydrolase 1 [K01242; EC 3.2.2.6, 2.4.99.20]
* CD7 (102975926): T-cell antigen CD7 [K06457]
* CD2 (102973763): T-cell surface antigen CD2 [K06449]
* CD5 (102979497): T-cell surface glycoprotein CD5 [K06455]
* 102989428: T-cell surface glycoprotein CD1b-2-like [K06448]
* CD1D (102990233): antigen-presenting glycoprotein CD1d isoform X2 [K06448]
* CD8A (102977953): T-cell surface glycoprotein CD8 alpha chain isoform X2 [K06458]
* CD8B (102977193): T-cell surface glycoprotein CD8 beta chain [K06459]
* CD3D (102979567): T-cell surface glycoprotein CD3 delta chain [K06450]
* CD3E (102979279): T-cell surface glycoprotein CD3 epsilon chain [K06451]
* CD3G (102980039): T-cell surface glycoprotein CD3 gamma chain [K06452]
* MME (102991612): neprilysin isoform X1 [K01389; EC 3.4.24.11]
* CD9 (102991812): CD9 antigen [K06460]
* CD19 (102980055): B-lymphocyte antigen CD19 [K06465]
* CD22 (102991918): B-cell receptor CD22 isoform X1 [K06467]
* 114486503: LOW QUALITY PROTEIN: signal transducer CD24-like [K06469]
* CD24 (112062100): signal transducer CD24 [K06469]
* 102984445: B-lymphocyte antigen CD20-like [K06466]
* CR2 (102977150): complement receptor type 2 [K04012]
* CD37 (102979790): leukocyte antigen CD37 isoform X2 [K06475]
* CSF2RA (102987016): granulocyte-macrophage colony-stimulating factor receptor subunit alpha [K05066]
* IL3RA (102987302): interleukin-3 receptor subunit alpha [K04737]
* IL4R (102979109): interleukin-4 receptor subunit alpha isoform X1 [K05071]
* IL6R (102994451): interleukin-6 receptor subunit alpha [K05055]
* 102996862: macrophage colony-stimulating factor 1 receptor [K05090; EC 2.7.10.1]
* ANPEP (102974845): aminopeptidase N isoform X1 [K11140; EC 3.4.11.2]
* 102987095: integrin alpha-M [K06461]
* CD14 (102990526): monocyte differentiation antigen CD14 [K04391]
* 102995650: interleukin 9 receptor [K05073]
* IL1R1 (102973768): interleukin-1 receptor type 1 isoform X1 [K04386]
* IL1R2 (102973842): interleukin-1 receptor type 2 [K04387]
* CSF3R (102980945): granulocyte colony-stimulating factor receptor [K05061]
* IL5RA (102990857): interleukin-5 receptor subunit alpha [K05067]
* EPOR (102980451): erythropoietin receptor [K05079]
* 102975405: LOW QUALITY PROTEIN: platelet glycoprotein 4-like [K06259]
* 102973323: platelet glycoprotein 4 [K06259]
* 102974359: platelet glycoprotein 4-like [K06259]
* CD55 (102976693): complement decay-accelerating factor isoform X1 [K04006]
* CD59 (102990204): CD59 glycoprotein [K04008]
* IL11RA (102983483): interleukin-11 receptor subunit alpha isoform X1 [K05056]
* ITGB3 (102988740): integrin beta-3 isoform X2 [K06493]
* ITGA2B (102994051): integrin alpha-IIb isoform X5 [K06476]
* GP9 (112062559): platelet glycoprotein IX [K06263]
* GP1BA (102979776): platelet glycoprotein Ib alpha chain [K06261]
* GP1BB (102976747): platelet glycoprotein Ib beta chain [K06262]
* GP5 (102976855): platelet glycoprotein V [K06260]
* ITGA1 (102976588): integrin alpha-1 isoform X1 [K06480]
* ITGA2 (102977795): integrin alpha-2 [K06481]
* ITGA3 (102982420): integrin alpha-3 isoform X2 [K06482]
* ITGA4 (102977938): integrin alpha-4 [K06483]
* ITGA5 (102983046): integrin alpha-5 [K06484]
* ITGA6 (102993444): integrin alpha-6 isoform X2 [K06485]

The pathway described above: Hematopoietic cell lineage - Physeter macrocephalus (sperm whale)
KEGG pathway pcad04640
Class: Organismal Systems > Immune system

Blood-cell development progresses from a hematopoietic stem cell (HSC), which can undergo either self-renewal or differentiation into a multilineage committed progenitor cell: a common lymphoid progenitor (CLP) or a common myeloid progenitor (CMP). A CLP gives rise to the lymphoid lineage of white blood cells or leukocytes-the natural killer (NK) cells and the T and B lymphocytes. A CMP gives rise to the myeloid lineage, which comprises the rest of the leukocytes, the erythrocytes (red blood cells), and the megakaryocytes that produce platelets important in blood clotting. Cells undergoing these differentiation process express a stage- and lineage-specific set of surface markers. Therefore cellular stages are identified by the specific expression patterns of these genes.
